DUMP biosynthesis in Hucho hucho

Class: Pyrimidine metabolism. Proteins placed by automatic annotation (unreviewed entries).

Sub-pathway: dUMP from dCTP (dUTP route)
Step 2 of 2: dUTP diphosphatase (EC 3.6.1.23). Genes: ENSHHUG00000013742.1 (A0A4W5KYJ1), ENSHHUG00000017689.1 (A0A4W5LPK1), ENSHHUG00000041276.1 (A0A4W5PYW4)
  dUTP + H2O = dUMP + diphosphate + H(+) [RHEA:10248]
